Organism: Allobrachymonas denitrificans DSM 15123. Proteins placed by automatic annotation (unreviewed entries).

Sub-pathway: UDP-N-acetyl-alpha-D-glucosamine from N-acetyl-alpha-D-glucosamine 1-phosphate
Step 1 of 1: UDP-N-acetylglucosamine diphosphorylase (EC 2.7.7.23); glucosamine-1-phosphate N-acetyltransferase (EC 2.3.1.157). Genes: glmU (SAMN02745977_00605, A0A1H8E8U8)
  N-acetyl-alpha-D-glucosamine 1-phosphate + UTP + H(+) = UDP-N-acetyl-alpha-D-glucosamine + diphosphate [RHEA:13509]
  alpha-D-glucosamine 1-phosphate + acetyl-CoA = N-acetyl-alpha-D-glucosamine 1-phosphate + CoA + H(+) [RHEA:13725]

Pathway: UDP-N-acetyl-alpha-D-glucosamine biosynthesis (nucleotide-sugar biosynthesis) in Allobrachymonas denitrificans DSM 15123.
